A KEGG organism pathway
Organism: Oxyura jamaicensis (ruddy duck) (Eukaryotes > Animals > Birds > Anseriformes)
Derived from the reference map by orthology, which does not show that the pathway is active here.
Only part of this genome's gene assignments is listed here.

## Interactions and regulation (reference wiring, genes placed by orthology)
- Acetylcholine activates CHRM2/CHRM3/CHRM5.
- L-Adrenaline/L-Noradrenaline activates ADRA1A group (ADRA1A, ADRA1B, ADRA1D, ADRA2A, ADRA2B, ADRA2C, ADRB1).
- Dopamine activates DRD1 group (DRD1, DRD2, DRD3, DRD4, DRD5, 118177358 [DRD5]).
- POMC/118159949 [POMC] activates MC2R/MC4R.
- F2 activates F2R/F2RL2/F2RL3.
- 118165842 [AVP] activates AVPR1A/AVPR1B.
- Anandamide/2-Arachidonoylglycerol activates CNR1.
- 2-Acetyl-1-alkyl-sn-glycero-3-phosphocholine activates PTAFR.
- CRH/118176591 [CRH] activates CRHR2.
- LYPD6 activates CHRNA1 group (CHRNA1, CHRNA3, CHRNA4, CHRNA5, CHRNA6, CHRNA7, CHRNA10, CHRNB2, CHRNB3, CHRNB4, CHRND, CHRNG, 118156682 [CHRNA7]).
- N-Acetylaspartylglutamate activates GRIN1 group (GRIN1, GRIN2A, GRIN2C, GRIN3B).
- 4-Aminobutanoate activates GABRA5 group (GABRA5, GABRA2, GABRA3, GABRA4, GABRA6, GABRA1, GABRB3, GABRB1, GABRB2, GABRD, GABRG3, GABRG1, GABRG2, GABRP, 118169403 [GABRP], 118166903 [GABRQ]).
- Acetylcholine activates CHRNA1 group.
- Serotonin activates HTR1A group (HTR1A, HTR1F, HTR1B, HTR1E, HTR2A, HTR2C, HTR2B, HTR5A, HTR6, HTR7, 118170253 [HTR5], 118165978 [HTR7]).
- Histamine activates HRH1/HRH2/118166251 [HRH2].
- MLN activates MLNR.
- GCG activates GCGR.
- GCG activates GLP2R.
- ATP/UTP/ADP activates P2RX2 group (P2RX2, P2RX3, P2RX4, P2RX5, P2RX7, P2RX6).
- L-Glutamate activates GRIA2 group (GRIA2, GRIA3, GRIA4, GRIK1, GRIK2, GRIK3, GRIK4, GRID2, GRIN1, GRIN2A, GRIN2C, GRIN3B).
- L-Aspartate activates GRIA2 group.
- L-Cysteate activates GRIA2 group.
- L-Homocysteic acid activates GRIA2 group.
- NPY activates NPY1R/NPY5R.
- FSHB activates FSHR.
- Melatonin activates GPR50/MTNR1A/MTNR1B.
- 1-Acyl-sn-glycerol 3-phosphate activates LPAR4/LPAR1/LPAR2.
- Glycine activates GLRA1/GLRA2/GLRA3.
- beta-Alanine activates GLRA1/GLRA2/GLRA3.
- Taurine activates GLRA1/GLRA2/GLRA3.
- N-Arachidonyldopamine activates 118176188 [TRPV1].
- NMB/GRP activates NMBR/GRPR.
- C3 activates C3AR1.
- Bombesin activates NMBR/GRPR.
- POMC/PDYN/118159949 [POMC] activates OPRD1/OPRK1/OPRM1.
- Morphine activates OPRD1/OPRK1/OPRM1.
- Endomorphin-1/Endomorphin-2 activates OPRD1/OPRK1/OPRM1.
- Prostaglandin E2 activates PTGER3/PTGER4.
- Sphingosine 1-phosphate/Sphinganine 1-phosphate activates S1PR1/S1PR2/S1PR4.
- N-Oleoyldopamine activates 118176188 [TRPV1].
- Anandamide activates 118176188 [TRPV1].
- Palmitoylethanolamide activates 118176188 [TRPV1].
- CCK activates CCKAR.
- SST activates SSTR2/SSTR3/SSTR5.
- Prostaglandin F2alpha activates PTGFR.
- Thromboxane A2 activates TBXA2R.
- 118156455 [RLN3] activates RXFP1/RXFP3.
- L-Glutamate/L-Aspartate/L-Cysteate activates GRM2 group (GRM2, GRM3, GRM4, GRM5, GRM7, GRM8).
- 118178727 [GH] activates GHR.
- Cortisol activates NR3C1.
- Triiodothyronine/Thyroxine activates THRB.
- TAC1 activates TACR1.
- Adenosine activates ADORA1/ADORA2A/ADORA2B.
- ATP/UTP/ADP activates P2RY2 group (P2RY2, P2RY1, P2RY4, LPAR6, LPAR4, 118177169 [LPAR6], 118166784 [P2RY10]).
- Leukotriene C4/Leukotriene D4/Leukotriene E4 activates CYSLTR1/CYSLTR2.
- 4-Aminobutanoate activates GABBR1/GABBR2/GPR156.
- PRL/118174756 [PRL] activates PRLR.
- Progesterone activates PGRMC1/PGRMC2.
- Progesterone activates PGRMC1/PGRMC2.

## Genes
- F2 (118167545): coagulation factor II (thrombin) [K01313; EC 3.4.21.5]
- F2R (118156390): coagulation factor II (thrombin) receptor [K03914]
- BDKRB2 (118168308): bradykinin receptor B2 [K03916]
- C3 (118158515): complement component 3 [K03990]
- C5 (118175555): complement component 5 [K03994]
- C3AR1 (118158446): C3a anaphylatoxin chemotactic receptor [K04009]
- CHRM2 (118156857): muscarinic acetylcholine receptor M2 [K04130]
- CHRM3 (118164610): muscarinic acetylcholine receptor M3 [K04131]
- CHRM5 (118168388): muscarinic acetylcholine receptor M5 [K04133]
- ADRA1A (118177522): adrenergic receptor alpha-1A [K04135]
- ADRA1B (118173765): adrenergic receptor alpha-1B [K04136]
- ADRA1D (118166020): adrenergic receptor alpha-1D [K04137]
- ADRA2A (118169308): adrenergic receptor alpha-2A [K04138]
- ADRA2B (118177487): adrenergic receptor alpha-2B [K04139]
- ADRA2C (118166297): adrenergic receptor alpha-2C [K04140]
- ADRB1 (118169382): adrenergic receptor beta-1 [K04141]
- DRD1 (118174036): dopamine receptor D1 [K04144]
- DRD2 (118178002): dopamine receptor D2 [K04145]
- DRD3 (118160280): dopamine receptor D3 [K04146]
- DRD4 (118167347): dopamine receptor D4 [K04147]
- HRH1 (118173222): histamine receptor H1 [K04149]
- 118166251: histamine receptor H2 [K04150]
- HRH2 (118173700): histamine receptor H2 [K04150]
- HTR1A (118156156): 5-hydroxytryptamine receptor 1 [K04153]
- HTR1F (118160526): 5-hydroxytryptamine receptor 1 [K04153]
- HTR1B (118164318): 5-hydroxytryptamine receptor 1 [K04153]
- HTR1E (118164346): 5-hydroxytryptamine receptor 1 [K04153]
- HTR2A (118165034): 5-hydroxytryptamine receptor 2 [K04157]
- HTR2C (118166366): 5-hydroxytryptamine receptor 2 [K04157]
- HTR2B (118171371): 5-hydroxytryptamine receptor 2 [K04157]
- HTR5A (118162554): 5-hydroxytryptamine receptor 5 [K04161]
- 118170253: 5-hydroxytryptamine receptor 5 [K04161]
- HTR6 (118177162): 5-hydroxytryptamine receptor 6 [K04162]
- 118165978: 5-hydroxytryptamine receptor 7 [K04163]
- HTR7 (118168958): 5-hydroxytryptamine receptor 7 [K04163]
- AGTR1 (118171499): angiotensin II receptor type 1 [K04166]
- AGTR2 (118166874): angiotensin II receptor type 2 [K04167]
- NMBR (118165323): neuromedin B receptor [K04168]
- GRPR (118166817): gastrin-releasing peptide receptor [K04169]
- CCKAR (118166126): cholecystokinin A receptor [K04194]
- EDNRA (118165681): endothelin receptor type A [K04197]
- MC2R (118162828): melanocortin 2 receptor [K04200]
- MC4R (118163117): melanocortin 4 receptor [K04202]
- NPY1R (118166873): neuropeptide Y receptor type 1 [K04204]
- NPY5R (118166522): neuropeptide Y receptor type 5 [K04207]
- NTSR1 (118176537): neurotensin receptor 1 [K04211]
- OPRD1 (118177745): delta-type opioid receptor [K04213]
- OPRK1 (118162824): kappa-type opioid receptor [K04214]
- OPRM1 (118164456): mu-type opioid receptor [K04215]
- SSTR2 (118175881): somatostatin receptor 2 [K04218]
- SSTR3 (118177419): somatostatin receptor 3 [K04219]
- SSTR5 (118174418): somatostatin receptor 5 [K04221]
- TACR1 (118177360): tachykinin receptor 1 [K04222]
- AVPR1A (118160586): arginine vasopressin receptor 1A [K04226]
- AVPR1B (118178451): arginine vasopressin receptor 1B [K04227]
- OXTR (118173407): oxytocin receptor [K04229]
- F2RL2 (118156200): coagulation factor II (thrombin) receptor-like 2 [K04235]
- F2RL3 (118179030): coagulation factor II (thrombin) receptor-like 3 [K04236]
- HCRTR2 (118163934): hypocretin (orexin) receptor 2 [K04239]
- FSHR (118163629): follicle stimulating hormone receptor [K04247]
- LHCGR (118163675): lutropin-choriogonadotropic hormone receptor [K04248]
- PTGER3 (118170929): prostaglandin E receptor 3 [K04260]
- PTGER4 (118156537): prostaglandin E receptor 4 [K04261]
- PTGFR (118170958): prostaglandin F receptor [K04262]
- TBXA2R (118179065): thromboxane A2 receptor [K04264]
- ADORA1 (118178595): adenosine receptor A1 [K04265]
- ADORA2A (118175143): adenosine receptor A2a [K04266]
- ADORA2B (118176182): adenosine receptor A2b [K04267]
- P2RY2 (118176799): P2Y purinoceptor 2 [K04269]
- P2RY1 (118171422): P2Y purinoceptor 1 [K04270]
- P2RY4 (118165415): P2Y purinoceptor 4 [K04271]
- LPAR6 (118165241): lysophosphatidic acid receptor 6 [K04273]
- 118177169: lysophosphatidic acid receptor 6 [K04273]
- 118166784: P2Y purinoceptor 10 [K04274]
- LPAR4 (118166631): lysophosphatidic acid receptor 4 [K04275]
- CNR1 (118164019): cannabinoid receptor 1 [K04277]
- PTAFR (118177610): platelet-activating factor receptor [K04279]
- 118172219: gonadotropin-releasing hormone II receptor-like [K04280]
- TRHR (118163070): thyrotropin-releasing hormone receptor [K04282]
- 118176816: thyrotropin-releasing hormone receptor [K04282]
- GHSR (118171779): growth hormone secretagogue receptor [K04284]
- GPR50 (118166026): melatonin receptor type 1A [K04285]
- MTNR1A (118166742): melatonin receptor type 1A [K04285]
- MTNR1B (118168457): melatonin receptor type 1B [K04286]
- S1PR1 (118170848): sphingosine 1-phosphate receptor 1 [K04288]
- LPAR1 (118156101): lysophosphatidic acid receptor 1 [K04289]
- LPAR2 (118155458): lysophosphatidic acid receptor 2 [K04291]
- S1PR2 (118159230): sphingosine 1-phosphate receptor 2 [K04292]
- S1PR4 (118179277): sphingosine 1-phosphate receptor 4 [K04293]
- RXFP1 (118166758): relaxin family peptide receptor 1 [K04306]
- 118175658: melanin-concentrating hormone receptor 1 [K04320]
- CYSLTR1 (118165735): cysteinyl leukotriene receptor 1 [K04322]
- CYSLTR2 (118165224): cysteinyl leukotriene receptor 2 [K04323]
- CRHR2 (118162338): corticotropin releasing hormone receptor 2 [K04579]
- GLP2R (118176001): glucagon-like peptide 2 receptor [K04582]
- GCGR (118158052): glucagon receptor [K04583]
- GHRHR (118162516): growth hormone releasing hormone receptor [K04584]
- PTH1R (118161459): parathyroid hormone receptor 1 [K04585]
- 118178738: parathyroid hormone receptor 1 [K04585]
- SCTR (118169649): secretin receptor [K04588]
- GRM5 (118168641): metabotropic glutamate receptor 5 [K04604]
- GRM2 (118173075): metabotropic glutamate receptor 2 [K04605]
- GRM3 (118160468): metabotropic glutamate receptor 3 [K04606]
- GRM4 (118178508): metabotropic glutamate receptor 4 [K04607]
- GRM7 (118173494): metabotropic glutamate receptor 7 [K04609]
- GRM8 (118155741): metabotropic glutamate receptor 8 [K04610]
- GABBR1 (118158749): gamma-aminobutyric acid type B receptor [K04615]
- GABBR2 (118162116): gamma-aminobutyric acid type B receptor [K04615]
- GPR156 (118160221): gamma-aminobutyric acid type B receptor-like [K04617]
- CHRNA1 (118169643): nicotinic acetylcholine receptor alpha-1 [K04803]
- CHRNA3 (118172008): nicotinic acetylcholine receptor alpha-3 [K04805]
- CHRNA4 (118176827): nicotinic acetylcholine receptor alpha-4 [K04806]
- CHRNA5 (118172010): nicotinic acetylcholine receptor alpha-5 [K04807]
- CHRNA6 (118156039): nicotinic acetylcholine receptor alpha-6 [K04808]
- 118156682: nicotinic acetylcholine receptor alpha-7 [K04809]
- CHRNA7 (118172081): nicotinic acetylcholine receptor alpha-7 [K04809]
- CHRNA10 (118160547): nicotinic acetylcholine receptor alpha-10 [K04811]
- CHRNB2 (118178262): nicotinic acetylcholine receptor beta-2 [K04813]
- CHRNB3 (118156040): nicotinic acetylcholine receptor beta-3 [K04814]
- CHRNB4 (118172009): nicotinic acetylcholine receptor beta-4 [K04815]
- CHRND (118171637): nicotinic acetylcholine receptor delta [K04816]
- CHRNG (118171531): nicotinic acetylcholine receptor gamma [K04818]
- MCHR2 (118165257): melanin-concentrating hormone receptor 2 [K05054]
- LEPR (118170957): leptin receptor [K05062]
- GHR (118155659): growth hormone receptor [K05080]
- PRLR (118156554): prolactin receptor [K05081]
- GABRA5 (118160520): gamma-aminobutyric acid receptor subunit alpha [K05175]
- GABRA2 (118165700): gamma-aminobutyric acid receptor subunit alpha [K05175]
- GABRA3 (118165702): gamma-aminobutyric acid receptor subunit alpha [K05175]
- GABRA4 (118166158): gamma-aminobutyric acid receptor subunit alpha [K05175]
- GABRA6 (118173575): gamma-aminobutyric acid receptor subunit alpha [K05175]
- GABRA1 (118173576): gamma-aminobutyric acid receptor subunit alpha [K05175]
- GABRB3 (118160534): gamma-aminobutyric acid receptor subunit beta [K05181]
- GABRB1 (118166332): gamma-aminobutyric acid receptor subunit beta [K05181]
- GABRB2 (118173574): gamma-aminobutyric acid receptor subunit beta [K05181]
- GABRD (118177291): gamma-aminobutyric acid receptor subunit delta [K05184]
- GABRG3 (118160507): gamma-aminobutyric acid receptor subunit gamma [K05186]
- GABRG1 (118166504): gamma-aminobutyric acid receptor subunit gamma [K05186]
- GABRG2 (118173725): gamma-aminobutyric acid receptor subunit gamma [K05186]
- 118169403: gamma-aminobutyric acid receptor subunit pi [K05189]
- GABRP (118173851): gamma-aminobutyric acid receptor subunit pi [K05189]
- 118166903: gamma-aminobutyric acid receptor subunit theta [K05192]
- GLRA1 (118173748): glycine receptor alpha-1 [K05193]
- GLRA2 (118168255): glycine receptor alpha-2 [K05194]
- GLRA3 (118166441): glycine receptor alpha-3 [K05195]
- GRIA2 (118166955): glutamate receptor 2 [K05198]
- GRIA3 (118165567): glutamate receptor 3 [K05199]
- GRIA4 (118167783): glutamate receptor 4 [K05200]
- GRIK1 (118160694): glutamate receptor, ionotropic kainate 1 [K05201]
- GRIK2 (118163828): glutamate receptor, ionotropic kainate 2 [K05202]
- GRIK3 (118177704): glutamate receptor, ionotropic kainate 3 [K05203]
- GRIK4 (118177965): glutamate receptor, ionotropic kainate 4 [K05204]
- GRID2 (118166386): glutamate receptor delta-2 subunit [K05207]
- GRIN1 (118175360): glutamate receptor ionotropic, NMDA 1 [K05208]
- GRIN2A (118174209): glutamate receptor ionotropic, NMDA 2A [K05209]
- GRIN2C (118175789): glutamate receptor ionotropic, NMDA 2C [K05211]
- GRIN3B (118155411): glutamate receptor ionotropic, NMDA 3B [K05214]
- P2RX2 (118157968): P2X purinoceptor 2 [K05216]
- P2RX3 (118157324): P2X purinoceptor 3 [K05217]
- P2RX4 (118174925): P2X purinoceptor 4 [K05218]
- P2RX5 (118176191): P2X purinoceptor 5 [K05219]
- P2RX7 (118174924): P2X purinoceptor 7 [K05220]
- P2RX6 (118174730): P2X purinoceptor 6 [K05221]
- 118176188: transient receptor potential cation channel subfamily V member 1 [K05222]
- NMB (118172374): neuromedin B [K05223]
- GRP (118155958): gastrin-releasing peptide [K05224]
- CCK (118161682): cholecystokinin [K05226]
- 118159949: proopiomelanocortin [K05228]
- POMC (118164495): proopiomelanocortin [K05228]
- NPY (118162911): neuropeptide Y [K05232]
- SST (118171821): somatostatin [K05237]
- TAC1 (118162648): tachykinin 1 [K05239]
- 118165842: arginine vasopressin [K05242]
- GAL (118168036): galanin [K05244]
- NMU (118165565): neuromedin U [K05249]
- FSHB (118168062): follitropin subunit beta [K05250]
- TSHB (118178549): thyrotropin subunit beta [K05251]
- CRH (118162510): corticotropin-releasing hormone [K05256]
- 118176591: corticotropin-releasing hormone [K05256]
- GIP (118178857): gastric inhibitory polypeptide [K05258]
- GCG (118169833): glucagon [K05259]
- ADCYAP1 (118162427): pituitary adenylate cyclase-activating polypeptide [K05262]
- VIP (118165320): vasoactive intestinal peptide [K05264]
- MLN (118178528): motilin [K05265]
- MLNR (118165204): motilin receptor [K05266]
- 118178727: growth hormone [K05438]
- PRL (118161327): prolactin [K05439]
- 118174756: prolactin [K05439]
- NR3C1 (118173673): glucocorticoid receptor [K05771]
- DRD5 (118167117): dopamine receptor D5 [K05840]
- 118177358: dopamine receptor D5 [K05840]
- THRB (118161611): thyroid hormone receptor beta [K08362]
- RXFP3 (118156560): relaxin family peptide receptor 3 [K08397]
- PDYN (118176580): proenkephalin B (prodynorphin) [K15840]
- PGRMC1 (118165446): membrane-associated progesterone receptor component [K17278]
- PGRMC2 (118165672): membrane-associated progesterone receptor component [K17278]
- 118156455: relaxin 3 [K22000]
- APELA (118166525): apelin receptor early endogenous ligand [K25355]
- LYPD6 (118170203): Ly-6/uPAR domain-containing protein 6 [K25367]
- NPVF (118162189): pro-FMRFamide-related neuropeptide VF [K25692]
- SPX (118156822): spexin [K25694]

The pathway described above: Neuroactive ligand-receptor interaction - Oxyura jamaicensis (ruddy duck)
KEGG pathway oja04080
Class: Environmental Information Processing > Signaling molecules and interaction
